Pathway: Base excision repair - Leucobacter denitrificans
KEGG pathway ldn03410
Organism: Leucobacter denitrificans (Prokaryotes > Bacteria > Actinomycetota > Leucobacter)
Genes are placed on KEGG's reference pathway by orthology. The organism may not use every step.
Class: Genetic Information Processing > Replication and repair

[Genes]
H9L06_03860: uracil-DNA glycosylase [K03648; EC 3.2.2.27]
H9L06_10045: A/G-specific adenine glycosylase [K03575; EC 3.2.2.31]
H9L06_01785: DNA-3-methyladenine glycosylase [K03652; EC 3.2.2.21]
mutM (H9L06_01330): bifunctional DNA-formamidopyrimidine glycosylase/DNA-(apurinic or apyrimidinic site) lyase [K10563; EC 3.2.2.23, 4.2.99.18]
H9L06_01085: Fpg/Nei family DNA glycosylase [K05522; EC 3.2.2.-, 4.2.99.18]
H9L06_00590: DNA-3-methyladenine glycosylase I [K01246; EC 3.2.2.20]
H9L06_07340: exodeoxyribonuclease III [K01142; EC 3.1.11.2]
H9L06_09410: exodeoxyribonuclease III [K01142; EC 3.1.11.2]
polA (H9L06_02790): DNA polymerase I [K02335; EC 2.7.7.7]
ligA (H9L06_00585): NAD-dependent DNA ligase LigA [K01972; EC 6.5.1.2]
